# Nitrogen metabolism - Humulus lupulus (common hop)
KEGG pathway hlp00910
Organism: Humulus lupulus (common hop) (Eukaryotes > Plants > Eudicots > Hemp family)
Derived from the reference map by orthology, which does not show that the pathway is active here.
Only part of this genome's gene assignments is listed here.
Class: Metabolism > Energy metabolism

## Reactions
  L-Glutamine => L-Glutamate. 2 L-Glutamate + 2 Oxidized ferredoxin <=> L-Glutamine + 2-Oxoglutarate + 2 Reduced ferredoxin + 2 H+ (R00021, EC 1.4.7.1). Catalysed by glutamate synthase (ferredoxin): 133823332.
  L-Glutamate <=> Ammonia. L-Glutamate + NADP+ + H2O <=> 2-Oxoglutarate + Ammonia + NADPH + H+ (R00248, EC 1.4.1.4). Catalysed by glutamate dehydrogenase (NADP+): 133794436.
  L-Glutamine => L-Glutamate. 2 L-Glutamate + NAD+ <=> L-Glutamine + 2-Oxoglutarate + NADH + H+ (R00093, EC 1.4.1.14). Catalysed by glutamate synthase (NADH): 133834551.
  CO2 => HCO3-. HCO3- + H+ <=> CO2 + H2O (R10092, EC 4.2.1.1). Catalysed by carbonic anhydrase: 133829394, 133831533, 133832868.
  HCO3- + Cyanate => Carbamate. Cyanate + H+ + HCO3- <=> CO2 + Carbamate (R03546, EC 4.2.1.104). Catalysed by cyanate lyase: 133819642.
  Formamide => Ammonia + Formate. Formamide + H2O <=> Formate + Ammonia (R00524, EC 3.5.1.49). Catalysed by formamidase: 133808083, 133812656.
  Nitrile => Ammonia. Nitrile + 2 H2O <=> Carboxylate + Ammonia (R00540, EC 3.5.5.1). Catalysed by nitrilase: 133823828.
